Phospholipid metabolism in Roseomonas mucosa

Class: Lipid metabolism. Proteins placed by automatic annotation (unreviewed entries).

Member: acyl phosphate:glycerol-3-phosphate acyltransferase (EC 2.3.1.275). Genes: plsY (APZ41_005780, A0A1S8D761)
  an acyl phosphate + sn-glycerol 3-phosphate = a 1-acyl-sn-glycero-3-phosphate + phosphate [RHEA:34075]
Member: phosphate acyltransferase (EC 2.3.1.274). Genes: plsX (APZ41_004650, A0A1S8D7V3)
  a fatty acyl-[ACP] + phosphate = an acyl phosphate + holo-[ACP] [RHEA:42292]
